Organism: Aeromicrobium marinum DSM 15272. Proteins placed by automatic annotation (unreviewed entries).

Other members. Genes: pafA (HMPREF0063_10747, E2S9V7), prcA (HMPREF0063_10748, E2S9V8), prcB (HMPREF0063_10749, E2S9V9), pup (HMPREF0063_10750, E2S9W0)

Pathway: proteasomal Pup-dependent pathway (protein degradation) in Aeromicrobium marinum DSM 15272.
